A KEGG organism pathway
Organism: Janibacter melonis (Prokaryotes > Bacteria > Actinomycetota > Janibacter)
Genes are placed on KEGG's reference pathway by orthology. The organism may not use every step.

Reaction sequence 1:
1. Chorismate <=> Prephenate (R01715, EC 5.4.99.5). Catalysed by chorismate mutase: EEW87_010025.
2. Prephenate => Phenylpyruvate. Prephenate <=> Phenylpyruvate + H2O + CO2 (R01373, EC 4.2.1.51). Catalysed by prephenate dehydratase: pheA (EEW87_000185).
3. Phenylpyruvate <=> L-Phenylalanine. L-Phenylalanine + 2-Oxoglutarate <=> Phenylpyruvate + L-Glutamate (R00694, EC 2.6.1.57, 2.6.1.9). Catalysed by histidinol-phosphate aminotransferase: hisC (EEW87_001300), EEW87_006115; aromatic-amino-acid transaminase: EEW87_000510.

Reaction sequence 2:
1. Chorismate <=> Prephenate. Reaction R01715 (EEW87_010025), as in step 1 of reaction sequence 1.
2. Prephenate <=> 3-(4-Hydroxyphenyl)pyruvate. Prephenate + NAD+ <=> 3-(4-Hydroxyphenyl)pyruvate + CO2 + NADH + H+ (R01728, EC 1.3.1.12). Catalysed by prephenate dehydrogenase: EEW87_007760.
3. 3-(4-Hydroxyphenyl)pyruvate <=> L-Tyrosine. L-Tyrosine + 2-Oxoglutarate <=> 3-(4-Hydroxyphenyl)pyruvate + L-Glutamate (R00734, EC 2.6.1.57, 2.6.1.9). Catalysed by histidinol-phosphate aminotransferase: hisC, EEW87_006115; aromatic-amino-acid transaminase: EEW87_000510.

Reaction sequence 3 (genes listed for only part of it):
1. Phosphoenolpyruvate + D-Erythrose 4-phosphate => 2-Dehydro-3-deoxy-D-arabino-heptonate 7-phosphate. Phosphoenolpyruvate + D-Erythrose 4-phosphate + H2O <=> 2-Dehydro-3-deoxy-D-arabino-heptonate 7-phosphate + Orthophosphate (R01826, EC 2.5.1.54). Catalysed by 3-deoxy-7-phosphoheptulonate synthase: EEW87_008490.
2. 2-Dehydro-3-deoxy-D-arabino-heptonate 7-phosphate => 3-Dehydroquinate. 2-Dehydro-3-deoxy-D-arabino-heptonate 7-phosphate <=> 3-Dehydroquinate + Orthophosphate (R03083, EC 4.2.3.4). Catalysed by 3-dehydroquinate synthase: EEW87_006450.
3. 3-Dehydroquinate <=> 3-Dehydroshikimate. 3-Dehydroquinate <=> 3-Dehydroshikimate + H2O (R03084, EC 4.2.1.10). Catalysed by 3-dehydroquinate dehydratase II: aroQ (EEW87_001640).
4. 3-Dehydroshikimate <=> Shikimate. Reaction R02413. No gene is listed for this step.
5. Shikimate => Shikimate 3-phosphate. ATP + Shikimate <=> ADP + Shikimate 3-phosphate (R02412, EC 2.7.1.71). Catalysed by shikimate kinase: EEW87_006445.
6. Shikimate 3-phosphate <=> 5-O-(1-Carboxyvinyl)-3-phosphoshikimate. Phosphoenolpyruvate + Shikimate 3-phosphate <=> Orthophosphate + 5-O-(1-Carboxyvinyl)-3-phosphoshikimate (R03460, EC 2.5.1.19). Catalysed by 3-phosphoshikimate 1-carboxyvinyltransferase: aroA (EEW87_011005).
7. 5-O-(1-Carboxyvinyl)-3-phosphoshikimate => Chorismate. 5-O-(1-Carboxyvinyl)-3-phosphoshikimate <=> Chorismate + Orthophosphate (R01714, EC 4.2.3.5). Catalysed by chorismate synthase: aroC (EEW87_006440).

Reaction sequence 4:
1. Chorismate => Anthranilate. Chorismate + Ammonia <=> Anthranilate + Pyruvate + H2O (R00985, EC 4.1.3.27). Catalysed by anthranilate synthase component I: EEW87_006670. Alternatively: Chorismate + L-Glutamine <=> Anthranilate + Pyruvate + L-Glutamate (R00986, EC 4.1.3.27). Catalysed by anthranilate synthase component I: EEW87_006670.
2. Anthranilate <=> N-(5-Phospho-D-ribosyl)anthranilate. N-(5-Phospho-D-ribosyl)anthranilate + Diphosphate <=> Anthranilate + 5-Phospho-alpha-D-ribose 1-diphosphate (R01073, EC 2.4.2.18). Catalysed by anthranilate phosphoribosyltransferase: trpD (EEW87_008580).
3. N-(5-Phospho-D-ribosyl)anthranilate <=> 1-(2-Carboxyphenylamino)-1-deoxy-D-ribulose 5-phosphate (R03509, EC 5.3.1.24). Catalysed by phosphoribosyl isomerase A: priA (EEW87_006135).
4. 1-(2-Carboxyphenylamino)-1-deoxy-D-ribulose 5-phosphate <=> Indoleglycerol phosphate. 1-(2-Carboxyphenylamino)-1-deoxy-D-ribulose 5-phosphate <=> Indoleglycerol phosphate + CO2 + H2O (R03508, EC 4.1.1.48). Catalysed by indole-3-glycerol phosphate synthase: trpC (EEW87_006680).
5. Indoleglycerol phosphate <=> L-Tryptophan. L-Serine + Indoleglycerol phosphate <=> L-Tryptophan + D-Glyceraldehyde 3-phosphate + H2O (R02722, EC 4.2.1.20). Catalysed by tryptophan synthase alpha chain: EEW87_006690; tryptophan synthase beta chain: trpB (EEW87_006685).

Further reactions:
  Prephenate => L-Arogenate. Oxaloacetate + L-Arogenate <=> L-Aspartate + Prephenate (R01731, EC 2.6.1.57). Catalysed by aromatic-amino-acid transaminase: EEW87_000510.
  L-Arogenate => L-Phenylalanine. L-Arogenate <=> L-Phenylalanine + H2O + CO2 (R00691, EC 4.2.1.51). Catalysed by prephenate dehydratase: pheA.
  Indoleglycerol phosphate <=> Indole. Indoleglycerol phosphate <=> Indole + D-Glyceraldehyde 3-phosphate (R02340, EC 4.2.1.20). Catalysed by tryptophan synthase alpha chain: EEW87_006690; tryptophan synthase beta chain: trpB.
  Indole => L-Tryptophan. L-Serine + Indole <=> L-Tryptophan + H2O (R00674, EC 4.2.1.20). Catalysed by tryptophan synthase alpha chain: EEW87_006690; tryptophan synthase beta chain: trpB.
  L-Phenylalanine => L-Tyrosine. Tetrahydrobiopterin + L-Phenylalanine + Oxygen <=> Dihydrobiopterin + L-Tyrosine + H2O (R01795, EC 1.14.16.1). Catalysed by phenylalanine-4-hydroxylase: EEW87_002330.

This pathway is Phenylalanine, tyrosine and tryptophan biosynthesis - Janibacter melonis.
KEGG pathway jme00400
Class: Metabolism > Amino acid metabolism

Modules complete in this genome:
  Phenylalanine biosynthesis, chorismate => phenylpyruvate => phenylalanine (M00024)
  Tyrosine biosynthesis, chorismate => HPP => tyrosine (M00025)
